Organism: Aquitalea magnusonii. Proteins placed by automatic annotation (unreviewed entries).

Sub-pathway: CMP-3-deoxy-D-manno-octulosonate from 3-deoxy-D-manno-octulosonate and CTP
Step 1 of 1: 3-deoxy-manno-octulosonate cytidylyltransferase (EC 2.7.7.38). Genes: kdsB (DFR38_10886, A0A318JLB5), kdsB (DLM_0243, A0A3G9G777)
  3-deoxy-alpha-D-manno-oct-2-ulosonate + CTP = CMP-3-deoxy-beta-D-manno-octulosonate + diphosphate [RHEA:23448]

Pathway: CMP-3-deoxy-D-manno-octulosonate biosynthesis (nucleotide-sugar biosynthesis) in Aquitalea magnusonii.
